Phospholipid metabolism in Ectopseudomonas guguanensis

Class: Lipid metabolism. Proteins placed by automatic annotation (unreviewed entries).

Member: acyl phosphate:glycerol-3-phosphate acyltransferase (EC 2.3.1.275). Genes: plsY (SAMN05216213_11848, A0A1H0XH59)
  an acyl phosphate + sn-glycerol 3-phosphate = a 1-acyl-sn-glycero-3-phosphate + phosphate [RHEA:34075]
Member: phosphate acyltransferase (EC 2.3.1.274). Genes: plsX (SAMN05216213_101207, A0A1H0K6Y6)
  a fatty acyl-[ACP] + phosphate = an acyl phosphate + holo-[ACP] [RHEA:42292]
